Organism: Streptomyces coelicolor A3(2). Proteins placed by automatic annotation (unreviewed entries).

Sub-pathway: L-kynurenine from L-tryptophan
Step 1 of 2: tryptophan 2,3-dioxygenase (EC 1.13.11.11). Genes: kynA (SCO3646, Q9X8R3)
  L-tryptophan + O2 = N-formyl-L-kynurenine [RHEA:24536]

Pathway: L-tryptophan degradation via kynurenine pathway (amino-acid degradation) in Streptomyces coelicolor A3(2).
